Protein export - Vibrio gazogenes
KEGG pathway vga03060
Organism: Vibrio gazogenes (Prokaryotes > Bacteria > other Gammaproteobacteria > Vibrio)
Genes are placed on KEGG's reference pathway by orthology. The organism may not use every step.
Class: Genetic Information Processing > Folding, sorting and degradation

The protein export is the active transport of proteins from the cytoplasm to the exterior of the cell, or to the periplasmic compartment in Gram-negative bacteria. The sec dependent pathway is the general protein export system that transports newly synthesized proteins into or across the cell membrane. The translocation channel is formed from a conserved trimeric membrane protein complex, called the Sec61/SecY complex. The twin-arginine translocation (Tat) pathway is another protein transport system that transports folded proteins in bacteria, archaea, and chloroplasts. Many Tat systems comprise three functionally different membrane proteins, TatA, TatB, and TatC, but TatA and TatE seem to have overlapping functions, with TatA having by far the more important role.

## Genes
BSQ33_10680: preprotein translocase subunit SecY [K03076]
BSQ33_07285: preprotein translocase subunit SecE [K03073]
BSQ33_11820: preprotein translocase subunit SecG [K03075]
BSQ33_12545: protein-export membrane protein SecD [K03072]
BSQ33_12550: protein-export membrane protein SecF [K03074]
BSQ33_12540: preprotein translocase subunit YajC [K03210]
BSQ33_08845: membrane protein insertase YidC [K03217]
BSQ33_05255: preprotein translocase subunit SecA [K03070; EC 7.4.2.8]
BSQ33_10250: protein-export chaperone SecB [K03071]
BSQ33_05450: signal recognition particle protein [K03106; EC 3.6.5.4]
ffs (BSQ33_03310): signal recognition particle sRNA small type [K01983]
BSQ33_08120: signal recognition particle-docking protein FtsY [K03110]
tatA (BSQ33_08325): Sec-independent protein translocase TatA [K03116]
BSQ33_08320: twin arginine-targeting protein translocase TatB [K03117]
BSQ33_08315: twin arginine-targeting protein translocase TatC [K03118]
BSQ33_18530: signal peptidase I [K03100; EC 3.4.21.89]
BSQ33_11330: S26 family signal peptidase [K03100; EC 3.4.21.89]
BSQ33_12155: signal peptidase II [K03101; EC 3.4.23.36]
